One subsystem of KBase model GCF_000389965.1, a genome-scale metabolic model of Actinoplanes sp. N902-109: 3 reactions and 2 genes.
The model file names no subsystems; reactions are grouped by the subsystem or pathway that their identifiers have in BiGG, VMH, KEGG or MetaCyc, so a group may be only a fragment of its pathway.

reaction | equation | compartment | EC | gene rule | PMID
L-gulono-1,4-lactone:oxygen 2-oxidoreductase | O2 + L-Gulonolactone => H2O2 + L-xylo-Hexulonolactone | cytosol | 1.1.3.8 | L083_RS02250 | -
rxn00449 | L-Ascorbate + H+ <=> L-xylo-Hexulonolactone | cytosol | 1.1.3.8 | L083_RS02250 | -
L-Arabinonate hydro-lyase | L-Arabinonate => H2O + 2-Dehydro-3-deoxy-L-pentonate | cytosol | 4.2.1.25 | L083_RS14975 | -

Subsystem: Ascorbate and aldarate metabolism